MapMan bin: Protein modification > phosphorylation > TKL protein kinase superfamily > protein kinase (LRR-XV)
Species: Oryza sativa ssp. japonica
Database: MapMan bin assignment (PLAZA 5.0)
Identifier: 18.4.1.15
Parent bin: Protein modification > phosphorylation > TKL protein kinase superfamily

Genes assigned to this bin (6):
LOC4328793, LOC4341290, LOC4326546, LOC4343832, LOC4328792, LOC4334156
